Peptidoglycan recycling in Loktanella fryxellensis

Class: Cell wall biogenesis. Proteins placed by automatic annotation (unreviewed entries).

Member: anhydro-N-acetylmuramic acid kinase (EC 2.7.1.170). Genes: anmK (SAMN04488003_101162, A0A1H7YIL0)
  1,6-anhydro-N-acetyl-beta-muramate + ATP + H2O = N-acetyl-D-muramate 6-phosphate + ADP + H(+) [RHEA:24952]
